Vesicle trafficking > ER export trafficking > Coat protein II (COPII) coatomer machinery > coat protein complex > Sec23/24 cargo adaptor subcomplex
Ceratophyllum demersum, MapMan bin assignment (PLAZA 5.0)

Identifier: 22.1.1.1.3
Parent bin: Vesicle trafficking > ER export trafficking > Coat protein II (COPII) coatomer machinery > coat protein complex
Child terms with annotated genes: Vesicle trafficking > ER export trafficking > Coat protein II (COPII) coatomer machinery > coat protein complex > Sec23/24 cargo adaptor subcomplex > component Sec23 (5); Vesicle trafficking > ER export trafficking > Coat protein II (COPII) coatomer machinery > coat protein complex > Sec23/24 cargo adaptor subcomplex > component Sec24 (4)

Vesicle trafficking > ER export trafficking > Coat protein II (COPII) coatomer machinery > coat protein complex > Sec23/24 cargo adaptor subcomplex > component Sec23 (5):
CDE06G0670, CDE09G0783, CDE02G3085, CDE11G0269, CDE02G1371

Vesicle trafficking > ER export trafficking > Coat protein II (COPII) coatomer machinery > coat protein complex > Sec23/24 cargo adaptor subcomplex > component Sec24 (4):
CDE11G1130, CDE09G0038, CDE02G3197, CDE02G2954
